pyrimidine salvage pathway

Organism: Calotropis gigantea
Source: CgiganteaCyc enzyme list, placed on PMN pathways by enzyme name (computationally predicted pathway/genome database)

Reaction steps:
1. uridine + H2O => D-ribofuranose + uracil (EC 3.2.2.3; URIDINE-NUCLEOSIDASE-RXN)
   enzyme: uridine nucleosidase, encoded by CAL_G000872
   follows step 3
2. 5-phospho-α-D-ribose 1-diphosphate + uracil => diphosphate + UMP (EC 2.4.2.9; URACIL-PRIBOSYLTRANS-RXN)
   enzyme: uracil phosphoribosyltransferase, encoded by CAL_G010282, CAL_G010215, CAL_G001280, CAL_G000356
3. UMP + H2O => uridine + phosphate (EC 3.1.3.5; RXNQT-4150)
   no enzyme is linked to this step in the database
   follows step 4
4. uridine + GTP => H+ + UMP + GDP (EC 2.7.1.48; URKI-RXN)
   no enzyme is linked to this step in the database

Genes (5): CAL_G000872, CAL_G010282, CAL_G010215, CAL_G001280, CAL_G000356

Identifier: PWYQT-4445
Pathway class: Pyrimidine Nucleotide Biosynthesis
Linked pathways: 5-phospho-α-D-ribose 1-diphosphate -> PRPP biosynthesis; UMP -> UMP biosynthesis I

Summary (from the reference record of this pathway):
General background: Pyrimidine nucleotide are essential compounds required in a plethora of metabolic events that ensure normal growth, development and reproduction of plants [PMID 16669783]. As true for the nucleotides fabricated in the superpathway of purine nucleotides de novo biosynthesis I pyrimidines are produced in a energy consuming biosynthetic pathway (see UMP biosynthesis), hence plants have developed ways to recycle nucleosides and components in metabolic low-cost pathways such as in the pyrimidine salvage pathway (this pathway). It appears that a tight correlation exists in plants which connects pyrimidine de novo biosynthesis and salvage pathway in a coordinately regulated manner [PMID 15820655]. When cells are at rest the demand for nucleotides can be generally satisfied by reusing preformed nucleosides and bases through the corresponding salvage pathways. It has also been reported that in time of high requisition such as germination, pollen tube growth, flowering, and seed set the salvage pathway appears to be the preferred source for nucleotide production during the first few hours which only later on switches over to the de novo biosynthesis of pyrimidine nucleotides [PMID 14977572]. About the pathway: Uridine 5'-monophosphate (UMP) is the end product of the de novo biosynthesis. UMP can be recycled via two compounds involved in pyrimidine metabolism, i.e. the base uracil and the nucleoside uridine. Uracil is the only base that can be directly reused whereas pyrimidine nucleosides such as uridine and cytidine are restored to their corresponding nucleotides UMP and CMP, respectively [PMID 5075284]. The only enzyme that has been functionally characterized in the Arabidopsis pathway is the bi-functional uridine kinase/ uracil phosphoribosyltransferase (AtUK/UPRT1). The uridine kinase activity was found in the N-terminal region of the gene whereas the uracil phosphoribosyltransferase activity was located in the C-terminal region. The molecular function of UK, i.e. catalyzing the formation of uridine 5'-monophosphate (UMP) from uridine and adenine 5'-triphosphate (ATP) and UPRT, i.e. catalyzing the formation of UMP from uracil and phosphoribosyl-α-1-pyrophosphate (PRPP), respectively was confirmed in mutants and double mutants of E. coli [PMID 17143579]. It has been shown that certain enzymes involved in salvage pathways e.g. uracil phosphoribosyltransferase (UPRT) exist in small gene families in plants with the isoforms being differentially expressed either in the cytosol or plastids [PMID 15806101] [PMID 14593172]. The two other enzymes of the Arabidopsis pyrimidine salvage pathway, i.e. the pyrimidin specific 5'-nucleotidase (EC 3.1.3.5) and the uridine nucleosidase (EC 3.2.2.3) have not yet been cloned and remain to be characterized.
